MapMan bin: Chromatin organisation > chromatin structure > DNA bending > architectural protein (HMG-B)
Species: Ceratophyllum demersum
Database: MapMan bin assignment (PLAZA 5.0)
Identifier: 12.1.3.1
Parent bin: Chromatin organisation > chromatin structure > DNA bending

Genes assigned to this bin (14):
CDE03G0021, CDE03G0409, CDE02G4389, CDE06G1624, CDE08G0504, CDE04G3528, CDE04G1419, CDE07G1247, CDE06G2367, CDE03G0487, CDE04G1588, CDE09G0361, CDE06G1625, CDE02G0773
